Inositol phosphate metabolism - Phytohabitans flavus
KEGG pathway pfla00562
Organism: Phytohabitans flavus (Prokaryotes > Bacteria > Actinomycetota > Phytohabitans)
Projected from a reference pathway through KEGG orthologs, so not all of it need apply to this organism.
Class: Metabolism > Carbohydrate metabolism

[Reactions]
1D-myo-Inositol 3-phosphate => myo-Inositol. 1D-myo-Inositol 3-phosphate + H2O <=> myo-Inositol + Orthophosphate (R01187, EC 3.1.3.25). Catalysed by myo-inositol-1(or 4)-monophosphatase: Pflav_027190, suhB (Pflav_088640).
1-Phosphatidyl-D-myo-inositol => Inositol 1-phosphate. 1-Phosphatidyl-D-myo-inositol + H2O <=> Inositol 1-phosphate + 1,2-Diacyl-sn-glycerol (R03332, EC 3.1.4.3). Catalysed by phospholipase C: plcN (Pflav_022140).
Inositol 1-phosphate => myo-Inositol. Inositol 1-phosphate + H2O <=> myo-Inositol + Orthophosphate (R01185, EC 3.1.3.25). Catalysed by myo-inositol-1(or 4)-monophosphatase: Pflav_027190, suhB.
myo-Inositol <=> 2,4,6/3,5-Pentahydroxycyclohexanone. myo-Inositol + NAD+ <=> 2,4,6/3,5-Pentahydroxycyclohexanone + NADH + H+ (R01183, EC 1.1.1.18). Catalysed by myo-inositol 2-dehydrogenase / D-chiro-inositol 1-dehydrogenase: iolG (Pflav_005480), Pflav_036730, Pflav_072520.
2,4,6/3,5-Pentahydroxycyclohexanone <=> 3D-3,5/4-Trihydroxycyclohexane-1,2-dione. 2,4,6/3,5-Pentahydroxycyclohexanone <=> 3D-3,5/4-Trihydroxycyclohexane-1,2-dione + H2O (R02782, EC 4.2.1.44). Catalysed by inosose dehydratase: Pflav_005430, Pflav_016720.
3D-3,5/4-Trihydroxycyclohexane-1,2-dione => 5-Deoxy-D-glucuronate. 3D-3,5/4-Trihydroxycyclohexane-1,2-dione + H2O <=> 5-Deoxy-D-glucuronate (R08603, EC 3.7.1.22). Catalysed by 3D-(3,5/4)-trihydroxycyclohexane-1,2-dione acylhydrolase (decyclizing): Pflav_005470.
5-Deoxy-D-glucuronate <=> 2-Deoxy-5-keto-D-gluconic acid (R08503, EC 5.3.1.30). Catalysed by 5-deoxy-glucuronate isomerase: Pflav_005460.
2-Deoxy-5-keto-D-gluconic acid => 2-Deoxy-5-keto-D-gluconic acid 6-phosphate. 2-Deoxy-5-keto-D-gluconic acid + ATP <=> 2-Deoxy-5-keto-D-gluconic acid 6-phosphate + ADP (R05661, EC 2.7.1.92). Catalysed by 5-dehydro-2-deoxygluconokinase: Pflav_005440.
3-Oxopropanoate => Acetyl-CoA. 3-Oxopropanoate + CoA + NAD+ <=> Acetyl-CoA + CO2 + NADH + H+ (R00705, EC 1.2.1.18, 1.2.1.27). Catalysed by malonate-semialdehyde dehydrogenase (acetylating) / methylmalonate-semialdehyde dehydrogenase: Pflav_018650.
3-Oxopropanoate => Acetyl-CoA. 3-Oxopropanoate + CoA + NADP+ <=> Acetyl-CoA + CO2 + NADPH + H+ (R00706, EC 1.2.1.18). Catalysed by malonate-semialdehyde dehydrogenase (acetylating) / methylmalonate-semialdehyde dehydrogenase: Pflav_018650.
Glycerone phosphate => D-Glyceraldehyde 3-phosphate. D-Glyceraldehyde 3-phosphate <=> Glycerone phosphate (R01015, EC 5.3.1.1). Catalysed by triosephosphate isomerase (TIM): tpiA (Pflav_049980).
1D-myo-Inositol 3-phosphate => 1-Phosphatidyl-1D-myo-inositol 3-phosphate. 1D-myo-Inositol 3-phosphate + CDP-diacylglycerol <=> 1-Phosphatidyl-1D-myo-inositol 3-phosphate + CMP (R13328, EC 2.7.8.-). Catalysed by phosphatidylinositol phosphate synthase: pgsA_1 (Pflav_006070).
myo-Inositol 4-phosphate => myo-Inositol. myo-Inositol 4-phosphate + H2O <=> myo-Inositol + Orthophosphate (R01186, EC 3.1.3.25). Catalysed by myo-inositol-1(or 4)-monophosphatase: Pflav_027190, suhB.
Phytic acid => D-myo-Inositol 1,2,4,5,6-pentakisphosphate. Phytic acid + H2O <=> D-myo-Inositol 1,2,4,5,6-pentakisphosphate + Orthophosphate (R03371, EC 3.1.3.8). Catalysed by 3-phytase: Pflav_045840.
D-Glucose 6-phosphate <=> 1D-myo-Inositol 3-phosphate (R07324, EC 5.5.1.4). Catalysed by myo-inositol-1-phosphate synthase: Pflav_056070, Pflav_070200.
1D-chiro-Inositol <=> 1-Keto-D-chiro-inositol. 1D-chiro-Inositol + NAD+ <=> 1-Keto-D-chiro-inositol + NADH + H+ (R09951, EC 1.1.1.369). Catalysed by myo-inositol 2-dehydrogenase / D-chiro-inositol 1-dehydrogenase: iolG, Pflav_036730, Pflav_072520.

[Compounds on the reference map, across all species]
Acetyl-CoA; D-Glucose 6-phosphate; Glycerone phosphate; D-Glyceraldehyde 3-phosphate; myo-Inositol; D-Glucuronate; 3-Oxopropanoate; D-Tagaturonate; 1,2-Diacyl-sn-glycerol; 2,4,6/3,5-Pentahydroxycyclohexanone; Inositol 1-phosphate; 1-Phosphatidyl-D-myo-inositol; Phytic acid; 1D-myo-Inositol 1,4-bisphosphate; 1D-myo-Inositol 1,3,4-trisphosphate; D-myo-Inositol 1,4,5-trisphosphate; 1D-myo-Inositol 1,3,4,5-tetrakisphosphate; 1-Phosphatidyl-1D-myo-inositol 4-phosphate; 1D-myo-Inositol 1,3,4,5,6-pentakisphosphate; myo-Inositol 4-phosphate; D-Bornesitol; L-Bornesitol; 1D-myo-Inositol 3-phosphate; D-myo-Inositol 1,3-bisphosphate; D-myo-Inositol 3,4-bisphosphate; 3D-3,5/4-Trihydroxycyclohexane-1,2-dione; 1D-myo-Inositol 1,3,4,6-tetrakisphosphate; 1D-myo-Inositol 3,4,5,6-tetrakisphosphate; 1-Phosphatidyl-1D-myo-inositol 3-phosphate; D-myo-Inositol 1,2,4,5,6-pentakisphosphate; Inositol 1,2,3,5,6-pentakisphosphate; 1-Phosphatidyl-D-myo-inositol 4,5-bisphosphate; Phosphatidylinositol-3,4,5-trisphosphate; scyllo-Inositol; 2-Deoxy-5-keto-D-gluconic acid; 2-Deoxy-5-keto-D-gluconic acid 6-phosphate; 1-Diphosinositol pentakisphosphate; 5-PP-InsP5; 1-Phosphatidyl-1D-myo-inositol 3,4-bisphosphate; 1D-myo-Inositol 1,4,5,6-tetrakisphosphate; 1-Phosphatidyl-1D-myo-inositol 3,5-bisphosphate; 1-Phosphatidyl-1D-myo-inositol 5-phosphate; 5-Deoxy-D-glucuronate; CDP-1L-myo-inositol; Bis(1L-myo-inositol)-3,1'-phosphate 1-phosphate; 1D-chiro-Inositol; 1-Keto-D-chiro-inositol; 1D-myo-Inositol 1,5-bis(diphosphate) 2,3,4,6-tetrakisphosphate; 3-Dehydro-scyllo-inosose; 5-Dehydro-L-gluconate

[Related pathways]
Glycolysis / Gluconeogenesis; Citrate cycle (TCA cycle); Pentose and glucuronate interconversions; Glycerophospholipid metabolism
